# Secondary metabolism > terpenoids > mevalonate pathway > mevalonate kinase

Organism: Trochodendron aralioides
Source: MapMan bin assignment (PLAZA 5.0)

Genes assigned to this bin (2):
- TAR365G0701
- TAR636G0428

Identifier: 9.1.1.4
Parent bin: Secondary metabolism > terpenoids > mevalonate pathway
